A KEGG organism pathway
Organism: Pandoraea norimbergensis (Prokaryotes > Bacteria > Betaproteobacteria > Pandoraea)
Genes are placed on KEGG's reference pathway by orthology. The organism may not use every step.

Interactions and regulation (reference wiring, genes placed by orthology)
* Key: -> activation, -| inhibition, => induced expression, =| repressed expression, --- binding, -+- dissociation, ..> indirect effect, -/- lost interaction, ... state change.
* Orthophosphate is linked to AT302_15735 [phoR] (relation type not given)
* AT302_15735 [phoR] -> AT302_15730 [phoB] (phosphorylation)
* Potassium cation is linked to AT302_17875 [envZ]/AT302_02560 [envZ]/AT302_02455 [envZ] (relation type not given)
* AT302_17875 [envZ]/AT302_02560 [envZ]/AT302_02455 [envZ] -> ompR/AT302_17880 [ompR] (phosphorylation)
* D-Glucose is linked to AT302_18620 [rcsC] (relation type not given)
* Copper is linked to AT302_12375 [cusS]/AT302_20200 [cusS] (relation type not given)
* AT302_12375 [cusS]/AT302_20200 [cusS] -> AT302_12380 [cusR]/AT302_20195 [cusR]/AT302_21205 [cusR] (phosphorylation)
* AT302_12380 [cusR]/AT302_20195 [cusR]/AT302_21205 [cusR] => AT302_20945 [cusB]; AT302_20950 [cusA]
* AT302_07350 [baeS] -> AT302_07355 [baeR] (phosphorylation)
* AT302_07355 [baeR] =| AT302_21090 [mdtA]/AT302_25375 [mdtA]/AT302_02445 [mdtA]; AT302_02440 [mdtB]; AT302_21100 [mdtC]/AT302_02435 [mdtC]
* Potassium cation -> AT302_16885 [kdpD]
* AT302_16885 [kdpD] -> AT302_16890 [kdpE] (phosphorylation)
* AT302_16890 [kdpE] => AT302_16870 [kdpA]; AT302_16875 [kdpB]; AT302_16880 [kdpC]
* AT302_09820 [tctE]/AT302_03090 [tctE]/AT302_07395 [tctE] -> AT302_09815 [tctD]/AT302_03095 [tctD]/AT302_07390 [tctD] (phosphorylation)
* AT302_22330 [glnD] -> AT302_00420 [glnB]
* AT302_00420 [glnB] -> AT302_23555 [glnL]
* AT302_23555 [glnL] -> AT302_23550 [glnG] (phosphorylation)
* AT302_23550 [glnG] => AT302_23560 [glnA]
* Nitrogen is linked to AT302_23555 [glnL] and AT302_08930 [ntrY] (relation type not given)
* AT302_08930 [ntrY] -> AT302_08935 [ntrX] (phosphorylation)
* Succinate/(S)-Malate/L-Aspartate is linked to AT302_10555 [dctB] (relation type not given)
* AT302_10555 [dctB] -> AT302_10560 [dctD] (phosphorylation)
* AT302_10560 [dctD] => AT302_15635 [dctA]/AT302_10550 [dctA]
* AT302_11075 [rpoN] => AT302_04510 [pilA]
* the complex of AT302_07675 [cheA] + AT302_07665 [aer] group (AT302_07665 [aer], AT302_17540 [tsr], AT302_18485 [tsr], AT302_19740 [tsr], AT302_07660 [tsr], AT302_08285 [mcp], AT302_01430 [mcp], AT302_23625 [mcp], AT302_07655 [mcp], AT302_04620 [mcp], AT302_05620 [mcp]) + AT302_07670 [cheW]/AT302_05635 [cheW] -> AT302_01640 [cheY]/AT302_07635 [cheY]/AT302_07680 [cheY]; AT302_07640 [cheB] (phosphorylation)
* AT302_07640 [cheB] -| AT302_07665 [aer] group (demethylation)
* AT302_07650 [cheR]/AT302_05625 [cheR] -> AT302_07665 [aer] group (methylation)
* the complex of AT302_08670 [wspA] + AT302_08675 [wspB]/AT302_08685 [wspD] + AT302_08690 [wspE] -> AT302_08700 [wspR]; AT302_08695 [wspF] (phosphorylation)
* AT302_08695 [wspF] -| AT302_08670 [wspA] (demethylation)
* AT302_08700 [wspR] is linked to 3',5'-Cyclic diGMP (relation type not given)
* AT302_08680 [wspC] -> AT302_08670 [wspA] (methylation)
* AT302_13000 [ssrB] => AT302_13000 [ssrB]
* AT302_09190 [regB] -> AT302_09185 [regA] (phosphorylation)
* AT302_09185 [regA] => AT302_18140 [CYC] group (AT302_18140 [CYC], AT302_00910 [CYC], AT302_03315 [CYC], AT302_07120 [CYC]); AT302_06030 [UQCRFS1]; AT302_06025 [CYTB]; AT302_06020 [CYC1]; AT302_10930 [cydA]; AT302_10925 [cydB]/AT302_16445 [cydB]; AT302_27140 [cydX]
* AT302_07585 [flgM] -| AT302_07605 [fliA]

Genes
* AT302_15735: phosphate regulon sensor histidine kinase PhoR [K07636; EC 2.7.13.3]
* AT302_15730: phosphate regulon transcriptional regulatory protein PhoB [K07657]
* AT302_05845: alkaline phosphatase [K01113; EC 3.1.3.1]
* AT302_15705: phosphate ABC transporter substrate-binding protein PstS [K02040]
* AT302_13365: acid phosphatase [K09474; EC 3.1.3.2]
* AT302_20590: hypothetical protein [K09474; EC 3.1.3.2]
* AT302_17875: two-component sensor histidine kinase [K07638; EC 2.7.13.3]
* AT302_02560: hypothetical protein [K07638; EC 2.7.13.3]
* AT302_02455: two-component sensor histidine kinase [K07638; EC 2.7.13.3]
* AT302_17880: two-component system response regulator OmpR [K07659]
* ompR (AT302_02450): two-component system response regulator OmpR [K07659]
* AT302_14075: peptidase [K04771; EC 3.4.21.107]
* AT302_03660: serine peptidase [K04771; EC 3.4.21.107]
* AT302_19565: hypothetical protein [K04771; EC 3.4.21.107]
* AT302_07350: hypothetical protein [K07642; EC 2.7.13.3]
* AT302_07355: DNA-binding response regulator [K07664]
* AT302_21090: efflux transporter periplasmic adaptor subunit [K07799]
* AT302_25375: efflux transporter periplasmic adaptor subunit [K07799]
* AT302_02445: multidrug transporter subunit MdtA [K07799]
* AT302_02440: multidrug transporter subunit MdtC [K07788]
* AT302_21100: nodulation protein [K07789]
* AT302_02435: multidrug transporter subunit MdtC [K07789]
* AT302_12375: two-component sensor histidine kinase [K07644; EC 2.7.13.3]
* AT302_20200: hypothetical protein [K07644; EC 2.7.13.3]
* AT302_12380: DNA-binding response regulator [K07665]
* AT302_20195: DNA-binding response regulator [K07665]
* AT302_21205: DNA-binding response regulator [K07665]
* AT302_20945: efflux transporter periplasmic adaptor subunit [K07798]
* AT302_20950: cation transporter [K07787]
* AT302_07700: flagellar transcriptional activator FlhD [K02403]
* AT302_07695: transcriptional regulator FlhC [K02402]
* AT302_07410: hypothetical protein [K02406]
* AT302_07605: RNA polymerase sigma factor FliA [K02405]
* AT302_07690: flagellar motor stator protein MotA [K02556]
* AT302_16885: two-component system sensor histidine kinase KdbD [K07646; EC 2.7.13.3]
* AT302_16890: DNA-binding response regulator [K07667]
* AT302_16870: potassium-transporting ATPase subunit KdpA [K01546]
* AT302_16875: potassium-transporting ATPase subunit B [K01547; EC 7.2.2.6]
* AT302_16880: potassium-transporting ATPase subunit C [K01548]
* AT302_09820: histidine kinase [K07649; EC 2.7.13.3]
* AT302_03090: histidine kinase [K07649; EC 2.7.13.3]
* AT302_07395: histidine kinase [K07649; EC 2.7.13.3]
* AT302_09815: DNA-binding response regulator [K07774]
* AT302_03095: DNA-binding response regulator [K07774]
* AT302_07390: DNA-binding response regulator [K07774]
* AT302_10905: cytochrome C oxidase subunit I [K02259; EC 1.17.99.9]
* AT302_08090: chromosomal replication initiation protein DnaA [K02313]
* AT302_05775: D-alanine--poly(phosphoribitol) ligase [K03367; EC 6.1.1.13]
* AT302_05780: acyl carrier protein [K14188; EC 6.1.1.13]
* AT302_06880: hypothetical protein [K14205; EC 2.3.2.3]
* AT302_02025: efflux transporter periplasmic adaptor subunit [K18094]
* AT302_02020: multidrug efflux RND transporter permease [K18095]
* AT302_11895: aldolase [K01644; EC 4.1.3.34]
* AT302_06750: citryl-CoA lyase [K01644; EC 4.1.3.34]
* AT302_25750: malate permease [K11616]
* AT302_11885: malate permease [K11616]
* AT302_06740: malate permease [K11616]
* AT302_08855: DNA-binding response regulator [K07684]
* AT302_19135: histidine kinase [K07675; EC 2.7.13.3]
* AT302_07400: hypothetical protein [K07675; EC 2.7.13.3]
* AT302_18620: hypothetical protein [K07677; EC 2.7.13.3]
* AT302_18615: hypothetical protein [K07687]
* AT302_02425: hypothetical protein [K07687]
* AT302_07405: DNA-binding response regulator [K07689]
* AT302_18760: multidrug resistance protein [K07786]
* AT302_08405: class C beta-lactamase [K01467; EC 3.5.2.6]
* AT302_18550: hypothetical protein [K27078]
* AT302_18865: hypothetical protein [K27078]
* AT302_18565: hypothetical protein [K27078]
* AT302_18855: hypothetical protein [K07346]
* AT302_18560: hypothetical protein [K07346]
* AT302_18860: hypothetical protein [K07347]
* AT302_18555: hypothetical protein [K07347]
* AT302_17625: pilus assembly protein [K02651]
* AT302_17630: hypothetical protein [K02651]
* AT302_17645: Flp pilus assembly protein CpaB [K02279]
* AT302_17650: hypothetical protein [K02280]
* AT302_17655: hypothetical protein [K02282]
* AT302_17660: pilus assembly protein CpaF [K02283; EC 7.4.2.8]
* AT302_17665: hypothetical protein [K12510]
* AT302_17670: pilus assembly protein TadC [K12511]
* AT302_17675: hypothetical protein [K27079]
* AT302_17685: hypothetical protein [K27080]
* AT302_22330: [protein-PII] uridylyltransferase [K00990; EC 2.7.7.59]
* AT302_00420: transcriptional regulator [K04751]
* AT302_23555: PAS domain-containing sensor histidine kinase [K07708; EC 2.7.13.3]
* AT302_23550: nitrogen regulation protein NR(I) [K07712]
* AT302_23560: type I glutamate--ammonia ligase [K01915; EC 6.3.1.2]
* AT302_08930: PAS domain-containing sensor histidine kinase [K13598; EC 2.7.13.3]
* AT302_08935: two-component system response regulator [K13599]
* AT302_15790: Short chain fatty acid transporter [K02106]
* AT302_10255: acetyl-CoA acetyltransferase [K00626; EC 2.3.1.9]
* AT302_18240: acetyl-CoA acetyltransferase [K00626; EC 2.3.1.9]
* AT302_17750: acetyl-CoA acetyltransferase [K00626; EC 2.3.1.9]
* AT302_17775: acetyl-CoA acetyltransferase [K00626; EC 2.3.1.9]
* AT302_02130: acetyl-CoA acetyltransferase [K00626; EC 2.3.1.9]
* AT302_19340: hypothetical protein [K08478]
* AT302_10555: two-component sensor histidine kinase [K10125; EC 2.7.13.3]
* AT302_10560: sigma-54-dependent Fis family transcriptional regulator [K10126]
* AT302_15635: C4-dicarboxylate transporter DctA [K11103]
* AT302_10550: C4-dicarboxylate transporter DctA [K11103]
* AT302_11075: RNA polymerase factor sigma-54 [K03092]
* AT302_04510: hypothetical protein [K02650]
* AT302_07650: chemotaxis protein CheR [K00575; EC 2.1.1.80]
* AT302_05625: chemotaxis protein [K00575; EC 2.1.1.80]
* AT302_08285: chemotaxis protein [K03406]
* AT302_01430: chemotaxis protein [K03406]
* AT302_23625: chemotaxis protein [K03406]
* AT302_07655: hypothetical protein [K03406]
* AT302_04620: hypothetical protein [K03406]
* AT302_05620: chemotaxis protein [K03406]
* AT302_17540: hypothetical protein [K05874]
* AT302_18485: chemotaxis protein [K05874]
* AT302_19740: hypothetical protein [K05874]
* AT302_07660: hypothetical protein [K05874]
* AT302_07665: hypothetical protein [K03776]
* AT302_07670: chemotaxis protein CheW [K03408]
* AT302_05635: hypothetical protein [K03408]
* AT302_07675: chemotaxis protein CheA [K03407; EC 2.7.13.3]
* AT302_01640: two-component system response regulator [K03413]
* AT302_07635: two-component system response regulator [K03413]
* AT302_07680: two-component system response regulator [K03413]
* AT302_07640: chemotaxis response regulator protein-glutamate methylesterase [K03412; EC 3.1.1.61, 3.5.1.44]
* AT302_08680: hypothetical protein [K13486]
* AT302_08670: chemotaxis protein [K13487]
* AT302_08675: chemotaxis protein CheW [K13488]
* AT302_08685: hypothetical protein [K13489]
* AT302_08690: hybrid sensor histidine kinase/response regulator [K13490]
* AT302_08695: chemotaxis response regulator protein-glutamate methylesterase [K13491; EC 3.1.1.61]
* AT302_08700: diguanylate cyclase response regulator [K11444; EC 2.7.7.65]
* AT302_00870: C4-dicarboxylate ABC transporter [K11690]
* AT302_13000: DNA-binding response regulator [K14979]
* artP (AT302_12770): arginine transporter ATP-binding subunit [K10004; EC 7.4.2.1]
* AT302_12765: amino acid ABC transporter permease [K10002]
* AT302_12760: amino acid ABC transporter permease [K10003]
* AT302_12755: ABC transporter [K10001]
* AT302_16635: hypothetical protein [K10001]
* AT302_09650: ABC transporter [K10001]
* AT302_19985: Crp/Fnr family transcriptional regulator [K10914]
* AT302_16120: hypothetical protein [K10914]
* AT302_20980: hypothetical protein [K10914]
* AT302_09190: two-component sensor histidine kinase [K15011; EC 2.7.13.3]
* AT302_09185: two-component system response regulator [K15012]
* AT302_06030: ubiquinol-cytochrome c reductase iron-sulfur subunit [K00411; EC 7.1.1.8]
* AT302_06025: cytochrome B [K00412]
* AT302_06020: cytochrome C [K00413]
* AT302_18140: hypothetical protein [K08738]
* AT302_00910: hypothetical protein [K08738]
* AT302_03315: cytochrome C [K08738]
* AT302_07120: cytochrome C [K08738]
* AT302_10930: cytochrome d terminal oxidase subunit 1 [K00425; EC 7.1.1.7]
* AT302_10925: cytochrome d ubiquinol oxidase subunit II [K00426; EC 7.1.1.7]
* AT302_16445: cytochrome d ubiquinol oxidase subunit II [K00426; EC 7.1.1.7]
* AT302_27140: cyd operon protein YbgT [K00424; EC 7.1.1.7]
* AT302_08265: hypothetical protein [K12340]
* AT302_04405: hypothetical protein [K12340]
* AT302_24965: phosphotyrosine protein phosphatase [K25307; EC 3.1.3.48]
* AT302_05815: UDP-N-acetylglucosamine 2-epimerase [K01791; EC 5.1.3.14]
* AT302_14520: hypothetical protein [K13061; EC 2.3.1.184]
* AT302_14525: hypothetical protein [K19666]
* AT302_06725: RNA polymerase subunit sigma [K23514]
* AT302_25810: RNA polymerase subunit sigma [K23514]
* AT302_08455: RNA polymerase subunit sigma [K23514]
* AT302_19035: RNA polymerase subunit sigma [K23514]
* AT302_12540: hypothetical protein [K07165]
* AT302_13420: hypothetical protein [K07165]
* AT302_19030: hypothetical protein [K07165]
* AT302_17945: hypothetical protein [K07165]
* AT302_08450: hypothetical protein [K07165]
* AT302_00365: hypothetical protein [K07165]
* AT302_25815: histidine kinase [K07165]
* AT302_06720: hypothetical protein [K07165]
* AT302_03520: hypothetical protein [K07165]
* AT302_17965: hypothetical protein [K07165]
* AT302_07585: flagellar biosynthesis anti-sigma factor FlgM [K02398]

Name of this pathway: Two-component system - Pandoraea norimbergensis
KEGG pathway pnr02020
Class: Environmental Information Processing > Signal transduction

Two-component signal transduction systems enable bacteria to sense, respond, and adapt to changes in their environment or in their intracellular state. Each two-component system consists of a sensor protein-histidine kinase (HK) and a response regulator (RR). In the prototypical two-component pathway, the sensor HK phosphorylates its own conserved His residue in response to a signal(s) in the environment. Subsequently, the phosphoryl group of HK is transferred onto a specific Asp residue on the RR. The activated RR can then effect changes in cellular physiology, often by regulating gene expression. Two-component pathways thus often enable cells to sense and respond to stimuli by inducing changes in transcription.
